Purine metabolism - Planctomyces sp. SH-PL62
KEGG pathway plh00230
Organism: Planctomyces sp. SH-PL62 (Prokaryotes > Bacteria > Planctomycetota > Planctomyces)
Genes are placed on KEGG's reference pathway by orthology. The organism may not use every step.
Class: Metabolism > Nucleotide metabolism

De novo purine biosynthesis, PRPP + glutamine => IMP (module M00048, complete in this genome):
(1) 5-Phospho-alpha-D-ribose 1-diphosphate + L-Glutamine => 5-Phosphoribosylamine. 5-Phosphoribosylamine + Diphosphate + L-Glutamate <=> L-Glutamine + 5-Phospho-alpha-D-ribose 1-diphosphate + H2O (R01072, EC 2.4.2.14). Catalysed by amidophosphoribosyltransferase: purF (VT85_19250).
(2) 5-Phosphoribosylamine => 5'-Phosphoribosylglycinamide. ATP + 5-Phosphoribosylamine + Glycine <=> ADP + Orthophosphate + 5'-Phosphoribosylglycinamide (R04144, EC 6.3.4.13). Catalysed by phosphoribosylamine---glycine ligase: purD (VT85_21630).
(3) 5'-Phosphoribosylglycinamide => 5'-Phosphoribosyl-N-formylglycinamide. 10-Formyltetrahydrofolate + 5'-Phosphoribosylglycinamide <=> Tetrahydrofolate + 5'-Phosphoribosyl-N-formylglycinamide (R04325, EC 2.1.2.2). Catalysed by phosphoribosylglycinamide formyltransferase 1: purN (VT85_03235).
(4) 5'-Phosphoribosyl-N-formylglycinamide => 2-(Formamido)-N1-(5'-phosphoribosyl)acetamidine. ATP + 5'-Phosphoribosyl-N-formylglycinamide + L-Glutamine + H2O <=> ADP + Orthophosphate + 2-(Formamido)-N1-(5'-phosphoribosyl)acetamidine + L-Glutamate (R04463, EC 6.3.5.3). Catalysed by phosphoribosylformylglycinamidine synthase subunit PurQ / glutaminase: purQ (VT85_15650); phosphoribosylformylglycinamidine synthase subunit PurSL: purL_1 (VT85_15660), purL_2 (VT85_15665).
(5) 2-(Formamido)-N1-(5'-phosphoribosyl)acetamidine => Aminoimidazole ribotide. ATP + 2-(Formamido)-N1-(5'-phosphoribosyl)acetamidine <=> ADP + Orthophosphate + Aminoimidazole ribotide (R04208, EC 6.3.3.1). Catalysed by phosphoribosylformylglycinamidine cyclo-ligase: purM (VT85_09310).
(6) Aminoimidazole ribotide => 5-Carboxyamino-1-(5-phospho-D-ribosyl)imidazole. ATP + Aminoimidazole ribotide + HCO3- <=> ADP + Orthophosphate + 5-Carboxyamino-1-(5-phospho-D-ribosyl)imidazole (R07404, EC 6.3.4.18). Catalysed by 5-(carboxyamino)imidazole ribonucleotide synthase: purK (VT85_09665).
(7) 5-Carboxyamino-1-(5-phospho-D-ribosyl)imidazole <=> 1-(5-Phospho-D-ribosyl)-5-amino-4-imidazolecarboxylate (R07405, EC 5.4.99.18). Catalysed by 5-(carboxyamino)imidazole ribonucleotide mutase: purE (VT85_09660).
(8) 1-(5-Phospho-D-ribosyl)-5-amino-4-imidazolecarboxylate <=> 1-(5'-Phosphoribosyl)-5-amino-4-(N-succinocarboxamide)-imidazole. ATP + 1-(5-Phospho-D-ribosyl)-5-amino-4-imidazolecarboxylate + L-Aspartate <=> ADP + Orthophosphate + 1-(5'-Phosphoribosyl)-5-amino-4-(N-succinocarboxamide)-imidazole (R04591, EC 6.3.2.6). Catalysed by phosphoribosylaminoimidazole-succinocarboxamide synthase: purC (VT85_08455).
(9) 1-(5'-Phosphoribosyl)-5-amino-4-(N-succinocarboxamide)-imidazole <=> 1-(5'-Phosphoribosyl)-5-amino-4-imidazolecarboxamide. 1-(5'-Phosphoribosyl)-5-amino-4-(N-succinocarboxamide)-imidazole <=> Fumarate + 1-(5'-Phosphoribosyl)-5-amino-4-imidazolecarboxamide (R04559, EC 4.3.2.2). Catalysed by adenylosuccinate lyase: purB (VT85_14390).
(10) 1-(5'-Phosphoribosyl)-5-amino-4-imidazolecarboxamide => 1-(5'-Phosphoribosyl)-5-formamido-4-imidazolecarboxamide. 10-Formyltetrahydrofolate + 1-(5'-Phosphoribosyl)-5-amino-4-imidazolecarboxamide <=> Tetrahydrofolate + 1-(5'-Phosphoribosyl)-5-formamido-4-imidazolecarboxamide (R04560, EC 2.1.2.3). Catalysed by phosphoribosylaminoimidazolecarboxamide formyltransferase / IMP cyclohydrolase: purH (VT85_05190).
(11) 1-(5'-Phosphoribosyl)-5-formamido-4-imidazolecarboxamide <=> IMP. IMP + H2O <=> 1-(5'-Phosphoribosyl)-5-formamido-4-imidazolecarboxamide (R01127, EC 3.5.4.10). Catalysed by phosphoribosylaminoimidazolecarboxamide formyltransferase / IMP cyclohydrolase: purH.

Guanine ribonucleotide biosynthesis, IMP => GDP,GTP (module M00050, complete in this genome):
(1) IMP => Xanthosine 5'-phosphate. IMP + NAD+ + H2O <=> Xanthosine 5'-phosphate + NADH + H+ (R01130, EC 1.1.1.205). Catalysed by IMP dehydrogenase: guaB_2 (VT85_25160).
(2) Xanthosine 5'-phosphate => GMP. ATP + Xanthosine 5'-phosphate + Ammonia <=> AMP + Diphosphate + GMP (R01230, EC 6.3.5.2). Catalysed by GMP synthase (glutamine-hydrolysing): guaA (VT85_08905). Alternatively: ATP + Xanthosine 5'-phosphate + L-Glutamine + H2O <=> AMP + Diphosphate + GMP + L-Glutamate (R01231, EC 6.3.5.2). Catalysed by GMP synthase (glutamine-hydrolysing): guaA.
(3) GMP <=> GDP. ATP + GMP <=> ADP + GDP (R00332, EC 2.7.4.8). Catalysed by guanylate kinase: gmk (VT85_22960).
(4) GDP <=> GTP. ATP + GDP <=> ADP + GTP (R00330, EC 2.7.4.6). Catalysed by nucleoside-diphosphate kinase: ndk (VT85_07760).

Adenine ribonucleotide biosynthesis, IMP => ADP,ATP (module M00049, complete in this genome):
(1) IMP => N6-(1,2-Dicarboxyethyl)-AMP. GTP + IMP + L-Aspartate <=> GDP + Orthophosphate + N6-(1,2-Dicarboxyethyl)-AMP (R01135, EC 6.3.4.4). Catalysed by adenylosuccinate synthase: purA (VT85_04760).
(2) N6-(1,2-Dicarboxyethyl)-AMP => AMP. N6-(1,2-Dicarboxyethyl)-AMP <=> Fumarate + AMP (R01083, EC 4.3.2.2). Catalysed by adenylosuccinate lyase: purB.
(3) AMP <=> ADP. ATP + AMP <=> 2 ADP (R00127, EC 2.7.4.3). Catalysed by adenylate kinase: adk_1 (VT85_12870), adk_2 (VT85_15155).
(4) ADP <=> ATP. ATP + NDP <=> ADP + Nucleoside triphosphate (R00331, EC 2.7.4.6). Catalysed by nucleoside-diphosphate kinase: ndk.

Deoxyribonucleotide biosynthesis, ADP/GDP/CDP/UDP => dATP/dGTP/dCTP/dUTP (module M00053, complete in this genome):
(1) ADP => dADP. dADP + Thioredoxin disulfide + H2O <=> Thioredoxin + ADP (R02017, EC 1.17.4.1). Catalysed by ribonucleoside-diphosphate reductase alpha chain: nrdA (VT85_13640), nrdJ (VT85_24355); ribonucleoside-diphosphate reductase beta chain: nrdB (VT85_13635).
(2) dADP <=> dATP. ATP + dADP <=> ADP + dATP (R01137, EC 2.7.4.6). Catalysed by nucleoside-diphosphate kinase: ndk.
(3) New starting compound: GDP => dGDP. dGDP + Thioredoxin disulfide + H2O <=> GDP + Thioredoxin (R02019, EC 1.17.4.1). Catalysed by ribonucleoside-diphosphate reductase alpha chain: nrdA, nrdJ; ribonucleoside-diphosphate reductase beta chain: nrdB.
(4) dGDP <=> dGTP. ATP + dGDP <=> ADP + dGTP (R01857, EC 2.7.4.6). Catalysed by nucleoside-diphosphate kinase: ndk.
(5) New starting compound: CDP => dCDP. dCDP + Thioredoxin disulfide + H2O <=> Thioredoxin + CDP (R02024, EC 1.17.4.1). Catalysed by ribonucleoside-diphosphate reductase alpha chain: nrdA, nrdJ; ribonucleoside-diphosphate reductase beta chain: nrdB.
(6) dCDP => dCTP. ATP + dCDP <=> ADP + dCTP (R02326, EC 2.7.4.6). Catalysed by nucleoside-diphosphate kinase: ndk.
(7) New starting compound: UDP => dUDP. dUDP + Thioredoxin disulfide + H2O <=> Thioredoxin + UDP (R02018, EC 1.17.4.1). Catalysed by ribonucleoside-diphosphate reductase alpha chain: nrdA, nrdJ; ribonucleoside-diphosphate reductase beta chain: nrdB.
(8) dUDP => dUTP. ATP + dUDP <=> ADP + dUTP (R02331, EC 2.7.4.6). Catalysed by nucleoside-diphosphate kinase: ndk.

Guanine ribonucleotide degradation, GMP => Urate (module M00959, partly present):
(1) GMP => Guanosine. GMP + H2O <=> Guanosine + Orthophosphate (R01227, EC 3.1.3.5). Catalysed by 5'/3'-nucleotidase: surE_1 (VT85_09250), surE_2 (VT85_25360).
(2) Guanosine <=> Guanine. Guanosine + Orthophosphate <=> Guanine + alpha-D-Ribose 1-phosphate (R02147, EC 2.4.2.1). Catalysed by purine-nucleoside phosphorylase: punA_1 (VT85_03225), punA_2 (VT85_19535).
(3) Guanine => Xanthine. Guanine + H2O <=> Xanthine + Ammonia (R01676, EC 3.5.4.3). Catalysed by guanine deaminase: guaD_1 (VT85_11880), guaD_2 (VT85_11885).
(4) Xanthine => Urate. Xanthine + NAD+ + H2O <=> Urate + NADH + H+ (R02103, EC 1.17.1.4). Catalysed by xanthine dehydrogenase YagS FAD-binding subunit: hcrB (VT85_15290); xanthine dehydrogenase YagT iron-sulfur-binding subunit: cutS (VT85_15280).

Further reactions:
IMP => Inosine. IMP + H2O <=> Inosine + Orthophosphate (R01126, EC 3.1.3.5). Catalysed by 5'/3'-nucleotidase: surE_1, surE_2.
AMP => Adenosine. AMP + H2O <=> Adenosine + Orthophosphate (R00183, EC 3.1.3.5). Catalysed by 5'/3'-nucleotidase: surE_1, surE_2.
Inosine <=> Hypoxanthine. Inosine + Orthophosphate <=> Hypoxanthine + alpha-D-Ribose 1-phosphate (R01863, EC 2.4.2.1). Catalysed by purine-nucleoside phosphorylase: punA_1, punA_2.
Hypoxanthine => Xanthine. Hypoxanthine + NAD+ + H2O <=> Xanthine + NADH + H+ (R01768, EC 1.17.1.4). Catalysed by xanthine dehydrogenase YagS FAD-binding subunit: hcrB; xanthine dehydrogenase YagT iron-sulfur-binding subunit: cutS.
D-Ribose 5-phosphate => 5-Phospho-alpha-D-ribose 1-diphosphate. ATP + D-Ribose 5-phosphate <=> AMP + 5-Phospho-alpha-D-ribose 1-diphosphate (R01049, EC 2.7.6.1). Catalysed by ribose-phosphate pyrophosphokinase: prs (VT85_06055).
1-(5'-Phosphoribosyl)-5-amino-4-imidazolecarboxamide <=> 5-Amino-4-imidazolecarboxyamide. 1-(5'-Phosphoribosyl)-5-amino-4-imidazolecarboxamide + Diphosphate <=> 5-Amino-4-imidazolecarboxyamide + 5-Phospho-alpha-D-ribose 1-diphosphate (R04378, EC 2.4.2.7). Catalysed by adenine phosphoribosyltransferase: apt (VT85_14880).
Hypoxanthine => IMP. IMP + Diphosphate <=> Hypoxanthine + 5-Phospho-alpha-D-ribose 1-diphosphate (R01132, EC 2.4.2.8). Catalysed by hypoxanthine phosphoribosyltransferase: hpt (VT85_00890).
Adenine <=> Deoxyadenosine. Deoxyadenosine + Orthophosphate <=> Adenine + 2-Deoxy-D-ribose 1-phosphate (R02557, EC 2.4.2.1). Catalysed by purine-nucleoside phosphorylase: punA_1, punA_2.
dAMP <=> dADP. ATP + dAMP <=> ADP + dADP (R01547, EC 2.7.4.3). Catalysed by adenylate kinase: adk_1, adk_2.
dAMP <=> Deoxyadenosine. dAMP + H2O <=> Deoxyadenosine + Orthophosphate (R02088, EC 3.1.3.5). Catalysed by 5'/3'-nucleotidase: surE_1, surE_2.
Deoxyinosine <=> Hypoxanthine. Deoxyinosine + Orthophosphate <=> Hypoxanthine + 2-Deoxy-D-ribose 1-phosphate (R02748, EC 2.4.2.1). Catalysed by purine-nucleoside phosphorylase: punA_1, punA_2.
AMP <=> Adenine. AMP + Diphosphate <=> Adenine + 5-Phospho-alpha-D-ribose 1-diphosphate (R00190, EC 2.4.2.7). Catalysed by adenine phosphoribosyltransferase: apt.
Adenosine <=> AMP. ATP + Adenosine <=> ADP + AMP (R00185, EC 2.7.1.20). Catalysed by adenosine kinase: adoK (VT85_10885).
Adenosine <=> Adenine. Adenosine + Orthophosphate <=> Adenine + alpha-D-Ribose 1-phosphate (R01561, EC 2.4.2.1). Catalysed by purine-nucleoside phosphorylase: punA_1, punA_2.
Xanthine => Xanthosine 5'-phosphate. Xanthosine 5'-phosphate + Diphosphate <=> Xanthine + 5-Phospho-alpha-D-ribose 1-diphosphate (R02142, EC 2.4.2.8). Catalysed by hypoxanthine phosphoribosyltransferase: hpt.
Xanthosine 5'-phosphate => Xanthosine. Xanthosine 5'-phosphate + H2O <=> Xanthosine + Orthophosphate (R02719, EC 3.1.3.5). Catalysed by 5'/3'-nucleotidase: surE_1, surE_2.
Xanthosine <=> Xanthine. Xanthosine + Orthophosphate <=> Xanthine + alpha-D-Ribose 1-phosphate (R02297, EC 2.4.2.1). Catalysed by purine-nucleoside phosphorylase: punA_1, punA_2.
Urea => HCO3- + Ammonia. Urea + 2 H2O <=> HCO3- + 2 Ammonia (R13420, EC 3.5.1.5). Catalysed by urease subunit alpha: ureC_1 (VT85_12635), ureC_2 (VT85_21715); urease subunit beta: ureB_1 (VT85_12640), ureB_2 (VT85_21720); urease subunit gamma: ureA (VT85_12645), ureA2 (VT85_21725).
ADP => P1,P4-Bis(5'-adenosyl)tetraphosphate. ADP + ATP <=> Orthophosphate + P1,P4-Bis(5'-adenosyl)tetraphosphate (R00126, EC 2.7.7.53). Catalysed by ATP adenylyltransferase: VT85_18025.
ATP => 3',5'-Cyclic AMP. ATP <=> 3',5'-Cyclic AMP + Diphosphate (R00089, EC 4.6.1.1). Catalysed by adenylate cyclase, class 2: VT85_08715.
3',5'-Cyclic AMP => AMP. 3',5'-Cyclic AMP + H2O <=> AMP (R00191, EC 3.1.4.53). Catalysed by 3',5'-cyclic-AMP phosphodiesterase: cpdA_2 (VT85_08710).
GMP => IMP. IMP + Ammonia + NADP+ <=> GMP + NADPH + H+ (R01134, EC 1.7.1.7). Catalysed by GMP reductase: guaC (VT85_24150).
Guanine => GMP. GMP + Diphosphate <=> Guanine + 5-Phospho-alpha-D-ribose 1-diphosphate (R01229, EC 2.4.2.8). Catalysed by hypoxanthine phosphoribosyltransferase: hpt.
dGTP => dGMP. dGTP + H2O <=> dGMP + Diphosphate (R01855, EC 3.6.1.-). Catalysed by XTP/dITP diphosphohydrolase: VT85_20295.
dGMP <=> Deoxyguanosine. dGMP + H2O <=> Deoxyguanosine + Orthophosphate (R01968, EC 3.1.3.5). Catalysed by 5'/3'-nucleotidase: surE_1, surE_2.
dGMP <=> dGDP. ATP + dGMP <=> ADP + dGDP (R02090, EC 2.7.4.8). Catalysed by guanylate kinase: gmk.
N6-Succino-2-amino-2'-deoxyadenylate => dZMP. N6-Succino-2-amino-2'-deoxyadenylate <=> dZMP + Fumarate (R12851, EC 4.3.2.2). Catalysed by adenylosuccinate lyase: purB.
dZMP => dZDP. dZMP + ATP <=> dZDP + ADP (R12852, EC 2.7.4.8). Catalysed by guanylate kinase: gmk.
dZDP => dZTP. dZDP + ATP <=> dZTP + ADP (R12853, EC 2.7.4.6). Catalysed by nucleoside-diphosphate kinase: ndk.
Deoxyguanosine <=> Guanine. Deoxyguanosine + Orthophosphate <=> Guanine + 2-Deoxy-D-ribose 1-phosphate (R01969, EC 2.4.2.1). Catalysed by purine-nucleoside phosphorylase: punA_1, punA_2.
GTP => 3',5'-Cyclic GMP. GTP <=> 3',5'-Cyclic GMP + Diphosphate (R00434, EC 4.6.1.1). Catalysed by adenylate cyclase, class 2: VT85_08715.
IDP <=> ITP. ATP + IDP <=> ADP + ITP (R00722, EC 2.7.4.6). Catalysed by nucleoside-diphosphate kinase: ndk.
ITP => IMP. ITP + H2O <=> IMP + Diphosphate (R00720, EC 3.6.1.66). Catalysed by XTP/dITP diphosphohydrolase: VT85_20295.
ADP-ribose => D-Ribose 5-phosphate. ADP-ribose + H2O <=> AMP + D-Ribose 5-phosphate (R01054, EC 3.6.1.13, 3.6.1.-). Catalysed by ADP-ribose diphosphatase: nudF_2 (VT85_05870), nudF_3 (VT85_13360), nudF_4 (VT85_19140).
alpha-D-Ribose 1-phosphate <=> D-Ribose 5-phosphate (R01057, EC 5.4.2.2). Catalysed by phosphoglucomutase: pgcA (VT85_16070).
XTP => Xanthosine 5'-phosphate. XTP + H2O <=> Xanthosine 5'-phosphate + Diphosphate (R02720, EC 3.6.1.66). Catalysed by XTP/dITP diphosphohydrolase: VT85_20295.
dIDP <=> dITP. ATP + dIDP <=> ADP + dITP (R03530, EC 2.7.4.6). Catalysed by nucleoside-diphosphate kinase: ndk.
dITP => 2'-Deoxyinosine 5'-phosphate. dITP + H2O <=> 2'-Deoxyinosine 5'-phosphate + Diphosphate (R03531, EC 3.6.1.66). Catalysed by XTP/dITP diphosphohydrolase: VT85_20295.
2',3'-Cyclic AMP => 3'-AMP. 2',3'-Cyclic AMP + H2O <=> 3'-AMP (R03537, EC 3.1.4.16). Catalysed by 2',3'-cyclic-nucleotide 2'-phosphodiesterase: VT85_19325.
3'-AMP => Adenosine. 3'-AMP + H2O <=> Adenosine + Orthophosphate (R01562, EC 3.1.3.6). Catalysed by 5'/3'-nucleotidase: surE_1, surE_2.
2',3'-Cyclic GMP => Guanosine 3'-phosphate. 2',3'-Cyclic GMP + H2O <=> Guanosine 3'-phosphate (R05135, EC 3.1.4.16). Catalysed by 2',3'-cyclic-nucleotide 2'-phosphodiesterase: VT85_19325.
Guanosine 3'-phosphate => Guanosine. Guanosine 3'-phosphate + H2O <=> Guanosine + Orthophosphate (R02148, EC 3.1.3.6). Catalysed by 5'/3'-nucleotidase: surE_1, surE_2.
Sulfate => Adenylyl sulfate. ATP + Sulfate <=> Diphosphate + Adenylyl sulfate (R00529, EC 2.7.7.4). Catalysed by bifunctional enzyme CysN/CysC: cysNC (VT85_20360); sulfate adenylyltransferase subunit 2: cysD (VT85_20365); sulfate adenylyltransferase: sat_cysC (VT85_19730).
Adenylyl sulfate => 3'-Phosphoadenylyl sulfate. ATP + Adenylyl sulfate <=> ADP + 3'-Phosphoadenylyl sulfate (R00509, EC 2.7.1.25). Catalysed by bifunctional enzyme CysN/CysC: cysNC.
Adenylyl sulfate => P1,P4-Bis(5'-adenosyl)tetraphosphate. Adenylyl sulfate + ATP <=> Sulfate + P1,P4-Bis(5'-adenosyl)tetraphosphate (R01618, EC 2.7.7.53). Catalysed by ATP adenylyltransferase: VT85_18025.

Modules complete in this genome:
De novo purine biosynthesis, PRPP + glutamine => IMP (M00048)
Adenine ribonucleotide biosynthesis, IMP => ADP,ATP (M00049)
Guanine ribonucleotide biosynthesis, IMP => GDP,GTP (M00050)
Deoxyribonucleotide biosynthesis, ADP/GDP/CDP/UDP => dATP/dGTP/dCTP/dUTP (M00053)
PRPP biosynthesis, ribose-5P => PRPP (M00005)
